Organism: Caballeronia insecticola RPE64, genome GCF_000402035.1 (Betaproteobacteria); 7 of 12 orthologous groups of one pathway present.

- RlmE, 23S rRNA U2552 (ribose-2'-O)-methylase RlmE/FtsJ (COG0293; EC 2.1.1.166): BRPE64_RS09305 (WP_044041452.1, 220 aa)
- RlmH, 23S rRNA pseudoU1915 N3-methylase RlmH (COG1576; EC 2.1.1.177): BRPE64_RS04525 (WP_016344845.1, 156 aa)
- RlmJ, 23S rRNA A2030 N6-methylase RlmJ (COG2961; EC 2.1.1.266): BRPE64_RS08205 (WP_044041395.1, 281 aa)
- RlmK, 23S rRNA G2069 N7-methylase RlmK or C1962 C5-methylase RlmI (COG1092; EC 2.1.1.264): BRPE64_RS13670 (WP_016346721.1, 399 aa)
- RlmL, 23S rRNA G2445 N2-methylase RlmL (COG0116; EC 2.1.1.173): BRPE64_RS01680 (WP_016344269.1, 434 aa)
- RlmN, 23S rRNA A2503 and tRNA A37 adenine C2-methylase RlmN (COG0820; EC 2.1.1.192): BRPE64_RS07605 (WP_044042062.1, 380 aa)
- RluA, 23S rRNA- or tRNA-specific pseudouridine synthase RluA (COG0564; EC 5.4.99.28;EC 5.4.99.29): BRPE64_RS07500 (WP_084675725.1, 389 aa), BRPE64_RS09600 (WP_016345893.1, 332 aa)
Not found in this genome: RlmF (COG3129), RlmM (COG2933), RlhA (COG0826), MrnC (COG1939), YhaM (COG3481)

Pathway or system: 23S rRNA modification.
